Organism: Amborella trichopoda
Source: MapMan bin assignment (PLAZA 5.0)

Genes assigned to this bin (2):
- ATR0582G250
- ATR1089G066

MapMan bin: Cell cycle organisation > organellar DNA replication > DNA recombination > recombination mediator (RAD52)
Identifier: 13.5.7.2
Parent bin: Cell cycle organisation > organellar DNA replication > DNA recombination
